Neuroactive ligand signaling - Malus domestica (apple)
KEGG pathway mdm04082
Organism: Malus domestica (apple) (Eukaryotes > Plants > Eudicots > Rose family)
Genes are placed on KEGG's reference pathway by orthology. The organism may not use every step.
Class: Environmental Information Processing > Signaling molecules and interaction

## Interactions and regulation (reference wiring, genes placed by orthology)
- 4-Aminobutanoate is linked to 103402893 [SLC32A] group (103402893 [SLC32A], 103416993 [SLC32A], 103426164 [SLC32A], 103428625 [SLC32A], 103432784 [SLC32A], 103442353 [SLC32A], 103450244 [SLC32A], 103451819 [SLC32A], 103452328 [SLC32A], 114821079 [SLC32A]) (relation type not given).
- Glycine is linked to 103402893 [SLC32A] group (relation type not given).

## Genes
- 103439149: guanine nucleotide-binding protein subunit beta-1 [K04536]
- 114827552: guanine nucleotide-binding protein subunit beta-like [K04536]
- 103402893: amino acid transporter AVT1I-like isoform X1 [K15015]
- 103416993: amino acid transporter AVT1I-like [K15015]
- 103426164: amino acid transporter AVT1I-like [K15015]
- 103428625: amino acid transporter AVT1C [K15015]
- 103432784: amino acid transporter AVT1C-like [K15015]
- 103442353: amino acid transporter AVT1I [K15015]
- 103450244: amino acid transporter AVT1D-like [K15015]
- 103451819: amino acid transporter AVT1I-like [K15015]
- 103452328: amino acid transporter AVT1I-like [K15015]
- 114821079: amino acid transporter AVT1A [K15015]
